Enterobactin biosynthesis in Yoonia rosea

Class: Siderophore biosynthesis. Proteins placed by automatic annotation (unreviewed entries).

Member. Genes: SAMN05421665_2330 (A0A1R3X8A4)
  apo-[peptidyl-carrier protein] + CoA = holo-[peptidyl-carrier protein] + adenosine 3',5'-bisphosphate + H(+) [RHEA:46228]
  apo-[aryl-carrier protein] + CoA = holo-[aryl-carrier protein] + adenosine 3',5'-bisphosphate + H(+) [RHEA:48404]
